Path2Models BMID000000140751: Valine, leucine and isoleucine degradation
Organism: Geobacillus sp. (strain Y4.1MC1)
34 reactions and 50 genes.
The model assigns no subsystems; reactions are grouped by the KEGG pathway of their KEGG reaction, so a group may be only a fragment of its pathway. Arrows are two-way because the pipeline did not curate directions.

reaction | equation | compartment | EC | gene rule | PMID
MNXR341_i: Acetyl-CoA:acetyl-CoA C-acetyltransferase | CoA + acetoacetyl-CoA(4-) ⇌ 2 acetyl-CoA(4-) | intracellular | 2.3.1.16, 2.3.1.9 | GY4MC1_2258 or GY4MC1_3739 | -
MNXR2984_i: (S)-3-hydroxy-3-methylglutaryl-CoA acetoacetate-lyase (acetyl-CoA-forming) | acetoacetate + acetyl-CoA(4-) ⇌ (3S)-3-hydroxy-3-methylglutaryl-CoA(5-) | intracellular | 4.1.3.4 | GY4MC1_1702 or MetaCyc_GHT2_1774_MONOMER | -
MNXR31881_i: (S)-3-Hydroxy-3-methylglutaryl-CoA hydro-lyase (trans-3-methylglutaconyl-CoA-forming) | H2O + 3-methylglutaconyl-CoA ⇌ (3S)-3-hydroxy-3-methylglutaryl-CoA(5-) | intracellular | 4.2.1.18 | MetaCyc_GHT2_1775_MONOMER | -
MNXR342_i: acetyl-CoA:propanoyl-CoA 2-C-acetyltransferase | CoA + 2-methylacetoacetyl-CoA(4-) ⇌ acetyl-CoA(4-) + propionyl-CoA(4-) | intracellular | 2.3.1.16, 2.3.1.9 | GY4MC1_0495 | -
MNXR4384_i: Propanoyl-CoA:carbon-dioxide ligase (ADP-forming) | H(+) + (S)-methylmalonyl-CoA(5-) + ADP + phosphate ⇌ ATP + bicarbonate + propionyl-CoA(4-) | intracellular | 6.4.1.3 | GY4MC1_1220 | -
MNXR3609_i: (S)-Methylmalonate semialdehyde:NAD+ oxidoreductase (CoA-propanoylating) | CoA + NAD(+) + (S)-methylmalonate semialdehyde ⇌ NADH(2-) + CO(2) + propionyl-CoA(4-) | intracellular | 1.2.1.27 | GY4MC1_2170 or GY4MC1_2464 | -
MNXR60447_i: R07603 | 2 H(+) + (S)-3-methyl-2-oxovalerate + Thiamine diphosphate ⇌ CO(2) + 2-Methyl-1-hydroxybutyl-TPP | intracellular | 1.2.4.4 | GY4MC1_1199 or GY4MC1_1200 or GY4MC1_1198 or GY4MC1_1201 or GY4MC1_1506 or GY4MC1_2838 | -
MNXR60448_i: R07604 | H(+) + [Dihydrolipoyllysine-residue (2-methylpropanoyl)transferase] S-(2-methylbutanoyl)dihydrolipoyllysine + Thiamine diphosphate ⇌ 2-Methyl-1-hydroxybutyl-TPP + Enzyme N6-(lipoyl)lysine | intracellular | 1.2.4.4 | GY4MC1_1199 or GY4MC1_1200 or GY4MC1_1198 or GY4MC1_1201 or GY4MC1_1506 or GY4MC1_2838 | -
MNXR60456_i: enzyme N6-(dihydrolipoyl)lysine:NAD+ oxidoreductase | H(+) + NADH(2-) + Enzyme N6-(lipoyl)lysine ⇌ dihydrolipoylprotein + NAD(+) | intracellular | 1.8.1.4 | GY4MC1_1198 or GY4MC1_1506 or GY4MC1_2838 or GY4MC1_2599 or GY4MC1_2600 or GY4MC1_2873 or GY4MC1_2874 or GY4MC1_1199 or GY4MC1_1200 or GY4MC1_1201 or GY4MC1_0222 or GY4MC1_0223 or GY4MC1_0224 or GY4MC1_1503 or GY4MC1_1504 or GY4MC1_1505 or GY4MC1_2278 or GY4MC1_2279 or GY4MC1_2280 or GY4MC1_2429 or GY4MC1_2430 or GY4MC1_2431 or GY4MC1_2839 or GY4MC1_2840 or GY4MC1_2841 | -
MNXR59455_i: (S)-2-methylbutanoyl-CoA:enzyme N6-(dihydrolipoyl)lysine S-(2-methylbutanoyl)transferase | dihydrolipoylprotein + 2-methylbutanoyl-CoA ⇌ CoA + [Dihydrolipoyllysine-residue (2-methylpropanoyl)transferase] S-(2-methylbutanoyl)dihydrolipoyllysine | intracellular | 2.3.1.168 | GY4MC1_1201 or GY4MC1_1198 or GY4MC1_1199 or GY4MC1_1200 or GY4MC1_1506 or GY4MC1_2838 | -
MNXR15106_i: 2-methylpropanoyl-CoA:enzyme N6-(dihydrolipoyl)lysine S-(2-methylpropanoyl)transferase | dihydrolipoylprotein + isobutyryl-CoA ⇌ CoA + [Dihydrolipoyllysine-residue (2-methylpropanoyl)transferase] S-(2-methylpropanoyl)dihydrolipoyllysine | intracellular | 2.3.1.168 | GY4MC1_1201 | -
MNXR60444_i: R07600 | H(+) + [Dihydrolipoyllysine-residue (2-methylpropanoyl)transferase] S-(2-methylpropanoyl)dihydrolipoyllysine + Thiamine diphosphate ⇌ 2-Methyl-1-hydroxypropyl-TPP + Enzyme N6-(lipoyl)lysine | intracellular | 1.2.4.4 | GY4MC1_1199 or GY4MC1_1200 | -
MNXR60443_i: R07599 | 2 H(+) + 3-methyl-2-oxobutanoate + Thiamine diphosphate ⇌ CO(2) + 2-Methyl-1-hydroxypropyl-TPP | intracellular | 1.2.4.4 | GY4MC1_1199 or GY4MC1_1200 | -
MNXR60445_i: R07601 | 2 H(+) + 4-methyl-2-oxopentanoate + Thiamine diphosphate ⇌ CO(2) + 3-Methyl-1-hydroxybutyl-TPP | intracellular | 1.2.4.4 | GY4MC1_1199 or GY4MC1_1200 | -
MNXR60446_i: R07602 | H(+) + [Dihydrolipoyllysine-residue (2-methylpropanoyl)transferase] S-(3-methylbutanoyl)dihydrolipoyllysine + Thiamine diphosphate ⇌ 3-Methyl-1-hydroxybutyl-TPP + Enzyme N6-(lipoyl)lysine | intracellular | 1.2.4.4 | GY4MC1_1199 or GY4MC1_1200 | -
MNXR15557_i: 3-methylbutanoyl-CoA:enzyme N6-(dihydrolipoyl)lysine S-(3-methylbutanoyl)transferase | dihydrolipoylprotein + isovaleryl-CoA ⇌ CoA + [Dihydrolipoyllysine-residue (2-methylpropanoyl)transferase] S-(3-methylbutanoyl)dihydrolipoyllysine | intracellular | 2.3.1.168 | GY4MC1_1201 | -
MNXR15507_i: (3R)-beta-leucine:NAD+ oxidoreductase(deaminating) | H2O + (3R)-beta-leucine zwitterion + NAD(+) ⇌ H(+) + NADH(2-) + NH4(+) + 3-oxo-4-methylpentanoate | intracellular | 1.4.1.9 | GY4MC1_1196 | -
MNXR5732_i: L-leucine:NAD+ oxidoreductase (deaminating) | H(+) + NADH(2-) + NH4(+) + 4-methyl-2-oxopentanoate ⇌ L-leucine zwitterion + H2O + NAD(+) | intracellular | 1.4.1.9 | GY4MC1_1196 or GY4MC1_0908 | -
MNXR31792_i: L-Leucine:2-oxoglutarate aminotransferase | 4-methyl-2-oxopentanoate + L-glutamate ⇌ L-leucine zwitterion + 2-oxoglutarate | intracellular | 2.6.1.42, 2.6.1.6, 2.6.1.67 | GY4MC1_0908 or GY4MC1_1196 or MetaCyc_GHT2_969_MONOMER | -
MNXR32586_i: L-Valine:2-oxoglutarate aminotransferase | 3-methyl-2-oxobutanoate + L-glutamate ⇌ L-valine zwitterion + 2-oxoglutarate | intracellular | 2.6.1.42, 2.6.1.6 | GY4MC1_0908 or GY4MC1_1196 or MetaCyc_GHT2_969_MONOMER | -
MNXR31743_i: L-Isoleucine:2-oxoglutarate aminotransferase | 2-oxoglutarate + L-isoleucine zwitterion ⇌ (S)-3-methyl-2-oxovalerate + L-glutamate | intracellular | 2.6.1.42, 2.6.1.67 | GY4MC1_0908 or GY4MC1_1196 or MetaCyc_GHT2_969_MONOMER | -
MNXR5949_i: L-Isoleucine:oxygen oxidoreductase (deaminating) | H2O + L-isoleucine zwitterion + dioxygen ⇌ NH4(+) + hydrogen peroxide + (S)-3-methyl-2-oxovalerate | intracellular | 1.4.3.2 | GY4MC1_0908 | -
MNXR14818_i: L-Valine:NAD+ oxidoreductase(deaminating) | H(+) + NADH(2-) + NH4(+) + 3-methyl-2-oxobutanoate ⇌ L-valine zwitterion + H2O + NAD(+) | intracellular | 1.4.1.23, 1.4.1.9 | GY4MC1_1196 or GY4MC1_0908 | -
MNXR15472_i: (S)-Methylmalonate semialdehyde:NAD+ oxidoreductase | H2O + NAD(+) + (S)-methylmalonate semialdehyde ⇌ 2 H(+) + NADH(2-) + methylmalonate(2-) | intracellular | 1.2.1.3 | GY4MC1_0254 or GY4MC1_0573 or GY4MC1_2949 or GY4MC1_3403 | -
MNXR2960_i: 3-Hydroxy-2-methylpropanoate:NAD+ oxidoreductase | 3-hydroxy-2-isobutyrate + NAD(+) ⇌ H(+) + NADH(2-) + (S)-methylmalonate semialdehyde | intracellular | 1.1.1.31, 1.1.1.35 | MetaCyc_GHT2_2948_MONOMER | -
MNXR30457_i: L-3-amino-isobutanoate:2-oxoglutarate aminotransferase | 2-oxoglutarate + (S)-3-aminoisobutyric acid zwitterion ⇌ L-glutamate + (S)-methylmalonate semialdehyde | intracellular | 2.6.1.22 | GY4MC1_2206 or MetaCyc_GHT2_2283_MONOMER | -
MNXR1873_i: (2S,3S)-3-Hydroxy-2-methylbutanoyl-CoA hydro-liase | H2O + 2-methylbut-2-enoyl-CoA ⇌ (2S,3S)-3-hydroxy-2-methylbutanoyl-CoA(4-) | intracellular | 4.2.1.17 | GY4MC1_1489 | -
MNXR3604_i: (R)-Methylmalonyl-CoA CoA-carbonylmutase | succinyl-CoA(5-) ⇌ (R)-methylmalonyl-CoA(5-) | intracellular | 5.4.99.2 | GY4MC1_1209 or GY4MC1_1210 or GY4MC1_3734 | -
MNXR3601_i: Methylmalonyl-CoA epimerase | (R)-methylmalonyl-CoA(5-) ⇌ (S)-methylmalonyl-CoA(5-) | intracellular | 5.1.99.1 | GY4MC1_1219 | -
MNXR32870_i: (S)-3-Hydroxyisobutyryl-CoA hydro-lyase | H2O + methacrylyl-CoA ⇌ (S)-3-hydroxyisobutyryl-CoA | intracellular | 4.2.1.17 | GY4MC1_1489 | -
MNXR59384_i: 2-methylpropanoyl-CoA:(acceptor) 2,3-oxidoreductase | AH2 + methacrylyl-CoA ⇌ isobutyryl-CoA + an oxidized electron acceptor | intracellular | 1.3.8.1, 1.3.8.7, 1.3.99.-, 1.3.99.12 | GY4MC1_2869 | -
MNXR57763_i: (S)-2-methylbutanoyl-CoA:acceptor 2,3-oxidoreductase | AH2 + 2-methylbut-2-enoyl-CoA ⇌ 2-methylbutanoyl-CoA + an oxidized electron acceptor | intracellular | 1.3.8.1, 1.3.8.7, 1.3.99.12, 1.3.99.2, 1.3.99.3 | GY4MC1_2869 | -
MNXR54968_i: 3-methylbutanoyl-CoA:(acceptor) 2,3-oxidoreductase | H(+) + isovaleryl-CoA + FAD ⇌ H(+) + FADH2 + 3-methylbut-2-enoyl-CoA | intracellular | 1.3.8.4, 1.3.8.7, 1.3.99.10, 1.3.99.3 | GY4MC1_2869 | -
MNXR5605_i: 3-Hydroxyisopentyl-CoA hydro-lyase | H2O + 3-methylbut-2-enoyl-CoA ⇌ 3-hydroxyisovaleryl-CoA | intracellular | 4.2.1.17 | GY4MC1_1489 | -